EMBL GEMs Rhodomicrobium vannielii ATCC 17100: genome-scale metabolic model of Rhodomicrobium vannielii ATCC 17100
Built automatically with CarveMe from the RefSeq genome (Machado et al. 2018, PMID 30192979).

The model has 1486 reactions, 1102 metabolites and 688 genes. Metabolites by compartment: cytosol 782, periplasm 175, extracellular space 145.
The model file names no subsystems; reactions are grouped by the subsystem or pathway that their identifiers have in BiGG, VMH, KEGG or MetaCyc, so a group may be only a fragment of its pathway.

Subsystems (reactions, genes):
- Exchange and demand reactions: 145, 0
- Cofactor and Prosthetic Group Biosynthesis: 130, 103
- Cell Envelope Biosynthesis: 108, 44
- Transport, Inner Membrane: 105, 42
- Glycerophospholipid metabolism: 99, 11
- Transport, Outer Membrane Porin: 75, 6
- Alternate Carbon Metabolism: 73, 61
- Nucleotide Salvage Pathway: 62, 38
- Membrane Lipid Metabolism: 56, 33
- Transport: 37, 34
- Inorganic Ion Transport and Metabolism: 32, 26
- Arginine and proline metabolism: 29, 25
- Murein Recycling: 26, 19
- Transport, extracellular: 26, 12
- Transport, Outer Membrane: 23, 8
- Purine and Pyrimidine Biosynthesis: 23, 20
- Methionine Metabolism: 20, 22
- Tyrosine, Tryptophan, and Phenylalanine Metabolism: 20, 23
- Reactions with no subsystem: 20, 14
- Glycolysis / Gluconeogenesis: 19, 25
- Lysine metabolism: 16, 10
- Oxidative Phosphorylation: 16, 17
- Valine, leucine, and isoleucine metabolism: 15, 13
- Folate Metabolism: 15, 9
- Lipopolysaccharide Biosynthesis / Recycling: 15, 12
- PHAs Metabolism: 14, 2
- Threonine and Lysine Metabolism: 13, 16
- Pentose phosphate pathway: 13, 11
- Citric Acid Cycle: 12, 16
- Murein Biosynthesis: 12, 8
- Aromatic Compound degradation: 11, 5
- Histidine metabolism: 11, 12
- Pyruvate metabolism: 10, 9
- Cysteine Metabolism: 10, 20
- Glycine and Serine Metabolism: 9, 10
- Membrane Metabolism: 9, 1
- Amino acids and related molecules: 8, 6
- Vitamins and Cofactor Biosynthesis: 7, 5
- Energy Metabolism: 6, 6
- Anaplerotic Reactions: 6, 7
- 4 hydroxyphenylacetate catabolism: 5, 2
- Alanine and Aspartate Metabolism: 5, 8
- Fatty acid activation: 5, 4
- Nitrogen metabolism: 5, 9
- Sulfur metabolism: 4, 2
- NAD Metabolism: 4, 2
- Tyrosine metabolism: 3, 1
- Fatty Acid Degradation: 3, 6
- Butanoate metabolism: 3, 3
- Nucleotides and nucleic acids: 3, 4
- Nucleotide Metabolism: 3, 3
- Polyprenyl Metabolism: 3, 2
- Fructose and mannose metabolism: 3, 3
- Glutamate metabolism: 3, 4
- Carbohydrates and related molecules: 3, 2
- Glyoxylate and dicarboxylate metabolism: 3, 4
- Glycine, serine, alanine, and threonine metabolism: 3, 2
- Methylglyoxal Metabolism: 3, 3
- Central Metabolism: 3, 5
- Lipids: 2, 1
- Propanoate metabolism: 2, 3
- Nucleotides: 2, 3
- TCA cycle: 2, 3
- Glycerolipid metabolism: 2, 2
- Membrane bioenergetics: 2, 1
- Purine metabolism: 2, 0
- Folate biosynthesis: 2, 2
- Galactose metabolism: 2, 0
- Calvin cycle/Pentose phosphate pathway: 2, 1
- Terpenoid backbone biosynthesis: 2, 2
- Biomass and maintenance functions: 2, 2
- Respiration: 2, 2
- Xylan Metabolism: 2, 1
- Benzoate degradation: 1, 2
- Urea cycle and metabolism of amino groups: 1, 1
- Carbohydrate Metabolism: 1, 0
- Coenzymes and prosthetic groups: 1, 1
- Purine metabolism (De novo): 1, 2
- Stickland Reaction: 1, 1
- Redox Metabolism: 1, 1
- Alternate Carbon and Nitrogen source, Amines and Polyamines Metabolism: 1, 0
- Cellulose Metabolism: 1, 0
- Other Amino Acid Metabolism: 1, 3
- Glycine, serine and threonine metabolism: 1, 1
- UTP/CTP de novo Synthesis: 1, 1
- Fatty Acid Metabolism: 1, 0
- Fatty acid synthesis: 1, 0
- Channel-type facilitator: 1, 3
- Respiratory chain: 1, 1
- Inositol phosphate metabolism: 1, 1
- 1 2 Propanediol Catabolism: 1, 1
- Inositol Metabolism: 1, 1
- Starch and sucrose metabolism: 1, 0
- Other: 1, 0
- Pyrimidine metabolism: 1, 1
- Amino Acid Metabolism: 1, 1
- Aromatic Acid Breakdown: 1, 1
- Vitamin B6 metabolism: 1, 1
- Alternate Carbon source: 1, 0
- Carbon fixation: 1, 2
- Secondary transporters: 1, 0
- Glycogen and sucrose metabolism: 1, 1
- Oxidoreduction of electron transfer metabolites: 1, 1
- SUCC transport: 1, 1
- Lipopolysaccharide biosynthesis: 1, 0
- Cofactor and Prosthetic Group Metabolism: 1, 3
- Tryptophan metabolism: 1, 1
- Aminosugar metabolism: 1, 1

Biomass reaction Biomass reaction: 0.000215957 10-Formyltetrahydrofolate + 0.497466 L-Alanine + 0.000215957 S-Adenosyl-L-methionine + 0.286451 L-Arginine + 0.233442 L-Asparagine + 0.233442 L-Aspartate + 52.4155 ATP + 0.00504062 Calcium + 0.00504062 Chloride + 0.000557809 Coenzyme A + 9.68419e-05 Co2+ + 0.129292 CTP + 0.000686609 Cu2+ + 0.0886878 L-Cysteine + 0.0253397 DATP + 0.0261638 DCTP + 0.0261638 DGTP + 0.0253397 DTTP + 0.000215957 Flavin adenine dinucleotide oxidized + 0.00650293 Fe2+ + 0.00756142 Fe3+ + 0.254849 L-Glutamine + 0.254849 L-Glutamate + 0.59329 Glycine + 0.208303 GTP + 47.0666 H2O + 0.0917461 L-Histidine + 0.281354 L-Isoleucine + 0.189029 Potassium + 0.436303 L-Leucine + 0.332324 L-Lysine + 0.148832 L-Methionine + 0.00840103 Magnesium + 0.000215957 5,10-Methylenetetrahydrofolate + 0.000669178 Mn2+ + 9.68419e-05 Menaquinol 8 + 0.00177318 Nicotinamide adenine dinucleotide + 0.000432883 Nicotinamide adenine dinucleotide phosphate + 0.179414 L-Phenylalanine + 0.214074 L-Proline + 0.000215957 Pyridoxal 5'-phosphate + 0.000215957 Riboflavin + 0.208977 L-Serine + 0.004201 Sulfate + 0.000215957 5,6,7,8-Tetrahydrofolate + 0.000215957 Thiamine diphosphate + 0.245675 L-Threonine + 0.0550478 L-Tryptophan + 0.133541 L-Tyrosine + 0.0968419 Undecaprenyl-diphospho-N-acetylmuramoyl-(N-acetylglucosamine)-L-ala-D-glu-meso-2,6-diaminopimeloyl-D-ala-D-ala + 0.139553 UTP + 0.409798 L-Valine + 0.000330231 Zinc => 52.2462 ADP + 52.2462 H+ + 52.242 Phosphate + 0.749462 Diphosphate